Organism: Ananas comosus
Source: MapMan bin assignment (PLAZA 5.0)

Genes assigned to this bin (2):
- LOC109707972 (glycerol-3-phosphate 2-O-acyltransferase 6-like)
- Aco015377

MapMan bin: Lipid metabolism > glycerolipid biosynthesis > phosphatidate > endoplasmic reticulum phosphatidate biosynthesis > glycerol-3-phosphate acyltransferase (GPAT4-8)
Identifier: 5.2.1.2.2
Parent bin: Lipid metabolism > glycerolipid biosynthesis > phosphatidate > endoplasmic reticulum phosphatidate biosynthesis
